L-isoleucine biosynthesis in Paenibacillus flagellatus

Class: Amino-acid biosynthesis. Proteins placed by automatic annotation (unreviewed entries).

Sub-pathway: 2-oxobutanoate from pyruvate
Step 1 of 3: (R)-citramalate synthase (EC 2.3.3.21). Genes: DLM86_05670 (A0A2V5KA81)
  pyruvate + acetyl-CoA + H2O = (3R)-citramalate + CoA + H(+) [RHEA:19045]

Sub-pathway: L-isoleucine from 2-oxobutanoate
Step 1 of 4: acetolactate synthase (EC 2.2.1.6). Genes: DLM86_27115 (A0A2V5JW99), ilvB (DLM86_27110, A0A2V5JWF9), ilvB (DLM86_18675, A0A2V5K1C0), DLM86_18680 (A0A2V5KUI2)
  2 pyruvate + H(+) = (2S)-2-acetolactate + CO2 [RHEA:25249]
Step 2 of 4: ketol-acid reductoisomerase (NADP(+)) (EC 1.1.1.86); ketol-acid reductoisomerase [NAD(P)(+)] (EC 1.1.1.383). Genes: ilvC (DLM86_18685, A0A2V5KPD5)
  (2R)-2,3-dihydroxy-3-methylbutanoate + NADP(+) = (2S)-2-acetolactate + NADPH + H(+) [RHEA:22068]
  (2R,3R)-2,3-dihydroxy-3-methylpentanoate + NADP(+) = (S)-2-ethyl-2-hydroxy-3-oxobutanoate + NADPH + H(+) [RHEA:13493]
Step 3 of 4: dihydroxy-acid dehydratase (EC 4.2.1.9). Genes: ilvD (DLM86_04235, A0A2V5K9J1)
  (2R)-2,3-dihydroxy-3-methylbutanoate = 3-methyl-2-oxobutanoate + H2O [RHEA:24809]
  (2R,3R)-2,3-dihydroxy-3-methylpentanoate = (S)-3-methyl-2-oxopentanoate + H2O [RHEA:27694]
Step 3 of 4: dihydroxy-acid dehydratase (EC 4.2.1.9). Genes: ilvD (DLM86_03855, A0A2V5K9E3)
  (2R,3R)-2,3-dihydroxy-3-methylpentanoate = (S)-3-methyl-2-oxopentanoate + H2O [RHEA:27694]
  (2R)-2,3-dihydroxy-3-methylbutanoate = 3-methyl-2-oxobutanoate + H2O [RHEA:24809]
Step 4 of 4: branched-chain-amino-acid transaminase (EC 2.6.1.42). Genes: ilvE (DLM86_16075, A0A2V5K6C3)
  L-leucine + 2-oxoglutarate = 4-methyl-2-oxopentanoate + L-glutamate [RHEA:18321]
  L-valine + 2-oxoglutarate = 3-methyl-2-oxobutanoate + L-glutamate [RHEA:24813]
  L-isoleucine + 2-oxoglutarate = (S)-3-methyl-2-oxopentanoate + L-glutamate [RHEA:24801]
